A KEGG organism pathway
Organism: Paenibacillus polymyxa CR1 (Prokaryotes > Bacteria > Bacilli > Paenibacillus)
Derived from the reference map by orthology, which does not show that the pathway is active here.

Reactions:
- L-Tyrosine <=> 3-(4-Hydroxyphenyl)pyruvate. L-Tyrosine + 2-Oxoglutarate <=> 3-(4-Hydroxyphenyl)pyruvate + L-Glutamate (R00734, EC 2.6.1.9). Catalysed by histidinol-phosphate aminotransferase: X809_30950.
- 3-Fumarylpyruvate => Pyruvate + Fumarate. 3-Fumarylpyruvate + H2O <=> Fumarate + Pyruvate (R01085, EC 3.7.1.20). Catalysed by fumarylpyruvate hydrolase: X809_09140.
- 3,4-Dihydroxyphenylethyleneglycol <=> 3,4-Dihydroxymandelaldehyde. 3,4-Dihydroxyphenylethyleneglycol + NAD+ <=> 3,4-Dihydroxymandelaldehyde + NADH + H+ (R04880, EC 1.1.1.1). Catalysed by acetaldehyde dehydrogenase / alcohol dehydrogenase: X809_31630; alcohol dehydrogenase, propanol-preferring: adhP (X809_01180), X809_28720.

Compounds on the reference map, across all species:
Pyruvate; Succinate; L-Tyrosine; Fumarate; Phenol; Acetoacetate; Succinate semialdehyde; 3,4-Dihydroxy-L-phenylalanine; Tyramine; Hydroquinone; Homogentisate; L-Noradrenaline; 2,5-Dihydroxybenzoate; 4-Hydroxyphenylacetate; L-Adrenaline; 4-Coumarate; Dopaquinone; 4-Maleylacetoacetate; 3,5-Diiodo-L-tyrosine; 4-Fumarylacetoacetate; 3,4-Dihydroxyphenylacetate; 3-(4-Hydroxyphenyl)pyruvate; Maleic acid; L-Dopachrome; Thyroxine; Rosmarinate; Maleylpyruvate; N-Methyltyramine; Triiodothyronine; 3-Fumarylpyruvate; 3-Iodo-L-tyrosine; 2-Oxohept-3-enedioate; 4-Chlorophenylacetate; Dopamine; 4-Hydroxyphenylacetaldehyde; (R)-3-(4-Hydroxyphenyl)lactate; 3,4-Dihydroxyphenylacetaldehyde; 3-(3,4-Dihydroxyphenyl)pyruvate; 5-Carboxy-2-oxohept-3-enedioate; 5,6-Dihydroxyindole-2-carboxylate; 5-Carboxymethyl-2-hydroxymuconate; 3-Amino-3-(4-hydroxyphenyl)propanoate; 2-Hydroxy-5-carboxymethylmuconate semialdehyde; 4-(L-Alanin-3-yl)-2-hydroxy-cis,cis-muconate 6-semialdehyde; 5-(L-Alanin-3-yl)-2-hydroxy-cis,cis-muconate 6-semialdehyde; 4-Hydroxyphenylacetyl-CoA; 2-Hydroxy-3-(4-hydroxyphenyl)propenoate; 3,4-Dihydroxyphenylethyleneglycol; 3,4-Dihydroxymandelaldehyde; 5,6-Dihydroxyindole; Indole-5,6-quinone; 3,4-Dihydroxymandelate; 3-Methoxy-4-hydroxyphenylacetaldehyde; Homovanillate; 3-Methoxy-4-hydroxyphenylglycolaldehyde; 3-Methoxy-4-hydroxymandelate; Gentisate aldehyde; 3-Methoxytyramine; L-Metanephrine; L-Normetanephrine; 3-Hydroxyphenylacetate; 3-Methoxy-4-hydroxyphenylethyleneglycol; 4-Hydroxyphenylacetylglutamic acid; p-Hydroxyphenylacetylglycine; 2-Hydroxyhepta-2,4-dienedioate; 2-Carboxy-2,3-dihydro-5,6-dihydroxyindole; 4-Hydroxyphenylethanol; Salidroside; Stizolobate; Stizolobinate; Hordenine; 2,4-Dihydroxyhept-2-enedioate; 3,4-Dihydroxyphenylpropanoate; Cysteinyldopa; Phaeomelanin; Eumelanin; 5,6-Indolequinone-2-carboxylic acid; (R)-3-(3,4-Dihydroxyphenyl)lactate

This pathway is Tyrosine metabolism - Paenibacillus polymyxa CR1.
KEGG pathway ppol00350
Class: Metabolism > Amino acid metabolism

Related pathways:
- Citrate cycle (TCA cycle); Phenylalanine metabolism; Phenylalanine, tyrosine and tryptophan biosynthesis; Pyruvate metabolism; Butanoate metabolism
